AGORA2 Enterobacter hormaechei ATCC 49162: Phenylpropanoid biosynthesis
Organism: Enterobacter hormaechei ATCC 49162
4 reactions and 2 genes.

- Coniferaldehyde + H2O + NADP+ <-> Ferulate + 2 H+ + NADPH in the cytosol. Coniferyl aldehyde:NADP oxidoreductase, encoded by hemA [WP_003856666.1] or BH712_RS01040.
- Coniferaldehyde + H2O + NAD+ <-> Ferulate + 2 H+ + NADH in the cytosol. Coniferyl aldehyde:NAD oxidoreductase, encoded by BH712_RS01040 or hemA [WP_003856666.1].
- H2O + NADP+ + Sinapaldehyde <-> 2 H+ + NADPH + Sinapate in the cytosol. sinapoyl aldehyde:NADP oxidoreductase, encoded by hemA [WP_003856666.1] or BH712_RS01040.
- H2O + NAD+ + Sinapaldehyde <-> 2 H+ + NADH + Sinapate in the cytosol. sinapoyl aldehyde:NAD oxidoreductase, encoded by BH712_RS01040 or hemA [WP_003856666.1].

Genes: hemA, BH712_RS01040